Propanoate metabolism - Aquabacterium olei
KEGG pathway aon00640
Organism: Aquabacterium olei (Prokaryotes > Bacteria > Betaproteobacteria > Aquabacterium)
The steps and any description are KEGG's general ones. This genome's genes are matched to them by orthology.
Class: Metabolism > Carbohydrate metabolism

Methylcitrate cycle (module M00982, complete in this genome):
1. Oxaloacetate + Propanoyl-CoA <=> 2-Methylcitrate. 2-Methylcitrate + CoA <=> Propanoyl-CoA + Oxaloacetate + H2O (R00931, EC 2.3.3.5). Catalysed by 2-methylcitrate synthase: DEH84_12305.
2. 2-Methylcitrate => 2-Methyl-trans-aconitate. 2-Methylcitrate <=> 2-Methyl-trans-aconitate + H2O (R11263, EC 4.2.1.117). Catalysed by 2-methylcitrate dehydratase (2-methyl-trans-aconitate forming): acnD (DEH84_12310).
3. 2-Methyl-trans-aconitate <=> (Z)-But-2-ene-1,2,3-tricarboxylate (R11264, EC 5.3.3.-). Catalysed by 2-methylaconitate isomerase: prpF (DEH84_12330).
4. (Z)-But-2-ene-1,2,3-tricarboxylate <=> (2S,3R)-3-Hydroxybutane-1,2,3-tricarboxylate. (2S,3R)-3-Hydroxybutane-1,2,3-tricarboxylate <=> (Z)-But-2-ene-1,2,3-tricarboxylate + H2O (R04425, EC 4.2.1.99). Catalysed by aconitate hydratase 2 / 2-methylisocitrate dehydratase: acnB (DEH84_12340).
5. (2S,3R)-3-Hydroxybutane-1,2,3-tricarboxylate <=> Succinate. (2S,3R)-3-Hydroxybutane-1,2,3-tricarboxylate <=> Pyruvate + Succinate (R00409, EC 4.1.3.30). Catalysed by methylisocitrate lyase: DEH84_12300.
6. Succinate => Fumarate. Quinone + Succinate <=> Hydroquinone + Fumarate (R02164, EC 1.3.5.1). Catalysed by succinate dehydrogenase flavoprotein subunit: DEH84_12260; succinate dehydrogenase iron-sulfur subunit: sdhB (DEH84_12255); succinate dehydrogenase cytochrome b subunit: sdhC (DEH84_12270); succinate dehydrogenase membrane anchor subunit: sdhD (DEH84_12265).
7. Fumarate => (S)-Malate. (S)-Malate <=> Fumarate + H2O (R01082, EC 4.2.1.2). Catalysed by fumarate hydratase, class I: DEH84_11340; fumarate hydratase, class II: DEH84_03825.
8. (S)-Malate => Oxaloacetate. (S)-Malate + NAD+ <=> Oxaloacetate + NADH + H+ (R00342, EC 1.1.1.37). Catalysed by malate dehydrogenase: DEH84_12280.

Further reactions:
Propenoyl-CoA <=> 3-Hydroxypropionyl-CoA. 3-Hydroxypropionyl-CoA <=> Propenoyl-CoA + H2O (R03045, EC 4.2.1.17). Catalysed by enoyl-CoA hydratase: DEH84_14475; 3-hydroxyacyl-CoA dehydrogenase / enoyl-CoA hydratase / 3-hydroxybutyryl-CoA epimerase: DEH84_16665.
3-Oxopropanoate => Acetyl-CoA. 3-Oxopropanoate + CoA + NAD+ <=> Acetyl-CoA + CO2 + NADH + H+ (R00705, EC 1.2.1.18, 1.2.1.27). Catalysed by malonate-semialdehyde dehydrogenase (acetylating) / methylmalonate-semialdehyde dehydrogenase: mmsA (DEH84_03545).
3-Oxopropanoate => Acetyl-CoA. 3-Oxopropanoate + CoA + NADP+ <=> Acetyl-CoA + CO2 + NADPH + H+ (R00706, EC 1.2.1.18). Catalysed by malonate-semialdehyde dehydrogenase (acetylating) / methylmalonate-semialdehyde dehydrogenase: mmsA.
Propanoyl-CoA <=> Propionyladenylate. Propionyladenylate + CoA <=> AMP + Propanoyl-CoA (R00926, EC 6.2.1.1, 6.2.1.17). Catalysed by acetyl-CoA synthetase: acs (DEH84_11330); propionyl-CoA synthetase: DEH84_02525.
Propionyladenylate <=> Propanoate. ATP + Propanoate <=> Diphosphate + Propionyladenylate (R01354, EC 6.2.1.1, 6.2.1.17). Catalysed by acetyl-CoA synthetase: acs; propionyl-CoA synthetase: DEH84_02525.
Propanoyl phosphate <=> Propanoyl-CoA. Propanoyl-CoA + Orthophosphate <=> Propanoyl phosphate + CoA (R00921, EC 2.3.1.8). Catalysed by phosphate acetyltransferase: DEH84_15035.
Enzyme N6-(dihydrolipoyl)lysine => Enzyme N6-(lipoyl)lysine. Enzyme N6-(dihydrolipoyl)lysine + NAD+ <=> Enzyme N6-(lipoyl)lysine + NADH + H+ (R07618, EC 1.8.1.4). Catalysed by dihydrolipoyl dehydrogenase: lpdA (DEH84_08945), lpdA (DEH84_09070).
Propanoate <=> Propanoyl phosphate. ATP + Propanoate <=> ADP + Propanoyl phosphate (R01353, EC 2.7.2.1). Catalysed by acetate kinase: DEH84_15030.
Propenoyl-CoA => Propanoyl-CoA. Propanoyl-CoA + NADP+ <=> Propenoyl-CoA + NADPH + H+ (R00919, EC 1.3.1.-). Catalysed by acrylyl-CoA reductase (NADPH): DEH84_00260.
3-Oxopropanoate <=> beta-Alanine. L-Alanine + 3-Oxopropanoate <=> Pyruvate + beta-Alanine (R00907, EC 2.6.1.18). Catalysed by beta-alanine--pyruvate transaminase: DEH84_03550, DEH84_10440.
beta-Alanine <=> 3-Oxopropanoate. beta-Alanine + 2-Oxoglutarate <=> 3-Oxopropanoate + L-Glutamate (R00908, EC 2.6.1.19). Catalysed by 4-aminobutyrate aminotransferase: gabT (DEH84_16530).
Acetyl-CoA => Malonyl-CoA. ATP + Acetyl-CoA + HCO3- <=> ADP + Orthophosphate + Malonyl-CoA (R00742, EC 6.4.1.2). Catalysed by acetyl-CoA carboxylase, biotin carboxylase subunit: accC (DEH84_14890); acetyl-CoA carboxylase carboxyl transferase subunit alpha: DEH84_06610; acetyl-CoA carboxylase carboxyl transferase subunit beta: DEH84_12190; acetyl-CoA carboxylase biotin carboxyl carrier protein: DEH84_14885.
(S)-Methylmalonate semialdehyde => Propanoyl-CoA. (S)-Methylmalonate semialdehyde + CoA + NAD+ <=> Propanoyl-CoA + CO2 + NADH + H+ (R00935, EC 1.2.1.27). Catalysed by malonate-semialdehyde dehydrogenase (acetylating) / methylmalonate-semialdehyde dehydrogenase: mmsA.
Succinate <=> Succinyl-CoA. ATP + Succinate + CoA <=> ADP + Orthophosphate + Succinyl-CoA (R00405, EC 6.2.1.5). Catalysed by succinyl-CoA synthetase alpha subunit: DEH84_02365; succinyl-CoA synthetase beta subunit: DEH84_02360.

Modules complete in this genome:
Methylcitrate cycle (M00982)
